Pathway: Aminobenzoate degradation - Anaerostipes caccae
KEGG pathway acac00627
Organism: Anaerostipes caccae (Prokaryotes > Bacteria > Clostridia > Anaerostipes)
The steps and any description are KEGG's general ones. This genome's genes are matched to them by orthology.
Class: Metabolism > Xenobiotics biodegradation and metabolism

[Reactions]
* Benzoyl phosphate => Benzoate. Benzoyl phosphate + H2O <=> Benzoate + Orthophosphate (R01421, EC 3.6.1.7). Catalysed by acylphosphatase: EYQ97_06295.
* Phenol => 4-Hydroxybenzoate. 4-Hydroxybenzoate <=> Phenol + CO2 (R01238, EC 4.1.1.61). Catalysed by flavin prenyltransferase: EYQ97_16890.
* Gallate => 1,2,3-Trihydroxybenzene. Gallate <=> 1,2,3-Trihydroxybenzene + CO2 (R03247, EC 4.1.1.59). Catalysed by gallate decarboxylase subunit D: EYQ97_16895.
* 3-Hydroxy-5-oxohexanoate => 3-Hydroxy-5-oxohexanoyl-CoA. 3-Hydroxy-5-oxohexanoate + Acetyl-CoA <=> 3-Hydroxy-5-oxohexanoyl-CoA + Acetate (R07832, EC 2.8.3.8). Catalysed by acetate CoA/acetoacetate CoA-transferase alpha subunit: EYQ97_14135; acetate CoA/acetoacetate CoA-transferase beta subunit: EYQ97_14140; acetate CoA-transferase: EYQ97_09765.
